Pathway: Tyrosine metabolism - Methylorubrum thiocyanatum JCM 10893
KEGG pathway mthc00350
Organism: Methylorubrum thiocyanatum JCM 10893
Genes are placed on KEGG's reference pathway by orthology. The organism may not use every step.
Only part of this genome's gene assignments is listed here.
Class: Metabolism > Amino acid metabolism

Reactions:
* L-Tyrosine <=> 3-(4-Hydroxyphenyl)pyruvate. L-Tyrosine + 2-Oxoglutarate <=> 3-(4-Hydroxyphenyl)pyruvate + L-Glutamate (R00734, EC 2.6.1.9). Catalysed by histidinol-phosphate aminotransferase: hisC (JCM10893A_20980).
* 4-Maleylacetoacetate <=> 4-Fumarylacetoacetate (R03181, EC 5.2.1.2). Catalysed by maleylacetoacetate isomerase: maiA_1 (JCM10893A_11490).
